Pathway: Thiamine metabolism - Gordonia polyisoprenivorans
KEGG pathway gpo00730
Organism: Gordonia polyisoprenivorans (Prokaryotes > Bacteria > Actinomycetota > Gordonia)
Derived from the reference map by orthology, which does not show that the pathway is active here.
Class: Metabolism > Metabolism of cofactors and vitamins

Thiamine biosynthesis, prokaryotes, AIR (+ DXP/glycine) => TMP/TPP (module M00895, partly present):
Step 1: Sulfur-carrier protein => Adenylyl-[sulfur-carrier protein]. Reaction R07459. No gene is listed for this step.
Step 2: Adenylyl-[sulfur-carrier protein] => Thiocarboxy-[sulfur-carrier protein]. Reaction R07461. No gene is listed for this step.
Step 3: New starting compound: Glycine => Iminoglycine. Glycine + Oxygen <=> Iminoglycine + Hydrogen peroxide (R07463, EC 1.4.3.19). Catalysed by glycine oxidase: thiO (GPOL_c06470).
Step 4: 1-Deoxy-D-xylulose 5-phosphate + Iminoglycine + Thiocarboxy-[sulfur-carrier protein] => 2-[(2R,5Z)-2-Carboxy-4-methylthiazol-5(2H)-ylidene]ethyl phosphate. 1-Deoxy-D-xylulose 5-phosphate + Iminoglycine + Thiocarboxy-[sulfur-carrier protein] <=> 2-[(2R,5Z)-2-Carboxy-4-methylthiazol-5(2H)-ylidene]ethyl phosphate + Sulfur-carrier protein + 2 H2O (R10247, EC 2.8.1.10). Catalysed by thiazole synthase: thiG (GPOL_c06490).
Step 5: 2-[(2R,5Z)-2-Carboxy-4-methylthiazol-5(2H)-ylidene]ethyl phosphate => 2-(2-Carboxy-4-methylthiazol-5-yl)ethyl phosphate. Reaction R09977. No gene is listed for this step.
Step 6: New starting compound: Aminoimidazole ribotide => 4-Amino-2-methyl-5-(phosphooxymethyl)pyrimidine. Aminoimidazole ribotide + S-Adenosyl-L-methionine <=> 4-Amino-2-methyl-5-(phosphooxymethyl)pyrimidine + 5'-Deoxyadenosine + L-Methionine + Formate + CO (R03472, EC 4.1.99.17). Catalysed by phosphomethylpyrimidine synthase: thiC (GPOL_c08040).
Step 7: 4-Amino-2-methyl-5-(phosphooxymethyl)pyrimidine => 4-Amino-5-hydroxymethyl-2-methylpyrimidine diphosphate. ATP + 4-Amino-2-methyl-5-(phosphooxymethyl)pyrimidine <=> ADP + 4-Amino-5-hydroxymethyl-2-methylpyrimidine diphosphate (R04509, EC 2.7.4.7). Catalysed by hydroxymethylpyrimidine/phosphomethylpyrimidine kinase: thiD (GPOL_c08030).
Step 8: 4-Amino-5-hydroxymethyl-2-methylpyrimidine diphosphate + 2-(2-Carboxy-4-methylthiazol-5-yl)ethyl phosphate => Thiamin monophosphate. 4-Amino-5-hydroxymethyl-2-methylpyrimidine diphosphate + 2-(2-Carboxy-4-methylthiazol-5-yl)ethyl phosphate <=> Thiamin monophosphate + Diphosphate + CO2 (R10712, EC 2.5.1.3). Catalysed by thiamine-phosphate pyrophosphorylase: thiE (GPOL_c06460).
Step 9: Thiamin monophosphate => Thiamin diphosphate. ATP + Thiamin monophosphate <=> ADP + Thiamin diphosphate (R00617, EC 2.7.4.16). Catalysed by thiamine-monophosphate kinase: thiL (GPOL_c29840).

Thiamine salvage pathway, HMP/HET => TMP (module M00899, partly present):
Step 1: 5-(2-Hydroxyethyl)-4-methylthiazole => 4-Methyl-5-(2-phosphooxyethyl)thiazole. Reaction R04448. No gene is listed for this step.
Step 2: New starting compound: 4-Amino-5-hydroxymethyl-2-methylpyrimidine => 4-Amino-2-methyl-5-(phosphooxymethyl)pyrimidine. ATP + 4-Amino-5-hydroxymethyl-2-methylpyrimidine <=> ADP + 4-Amino-2-methyl-5-(phosphooxymethyl)pyrimidine (R03471, EC 2.7.1.49). Catalysed by hydroxymethylpyrimidine/phosphomethylpyrimidine kinase: thiD.
Step 3: 4-Amino-2-methyl-5-(phosphooxymethyl)pyrimidine => 4-Amino-5-hydroxymethyl-2-methylpyrimidine diphosphate. Reaction R04509 (thiD), as in step 7 of module M00895.
Step 4: 4-Amino-5-hydroxymethyl-2-methylpyrimidine diphosphate + 4-Methyl-5-(2-phosphooxyethyl)thiazole => Thiamin monophosphate. 4-Amino-5-hydroxymethyl-2-methylpyrimidine diphosphate + 4-Methyl-5-(2-phosphooxyethyl)thiazole <=> Diphosphate + Thiamin monophosphate (R03223, EC 2.5.1.3). Catalysed by thiamine-phosphate pyrophosphorylase: thiE.

Further reactions:
Thiamin monophosphate => Thiamine. Thiamin monophosphate + H2O <=> Thiamine + Orthophosphate (R02135, EC 3.1.3.100). Catalysed by ribosome biogenesis GTPase / thiamine phosphate phosphatase: GPOL_c34530.
Thiamin diphosphate => Thiamin monophosphate. Thiamin diphosphate + H2O <=> Thiamin monophosphate + Orthophosphate (R00615, EC 3.6.1.-). Catalysed by ribosome biogenesis GTPase / thiamine phosphate phosphatase: GPOL_c34530.
Thiamin diphosphate => Thiamin triphosphate. Thiamin diphosphate + ADP <=> Thiamin triphosphate + AMP (R11319, EC 2.7.4.3). Catalysed by adenylate kinase: adk (GPOL_c35400).
D-Glyceraldehyde 3-phosphate + Pyruvate => 1-Deoxy-D-xylulose 5-phosphate. Pyruvate + D-Glyceraldehyde 3-phosphate <=> 1-Deoxy-D-xylulose 5-phosphate + CO2 (R05636, EC 2.2.1.7). Catalysed by 1-deoxy-D-xylulose-5-phosphate synthase: dxs (GPOL_c21550).
[Enzyme]-cysteine + L-Cysteine => [Enzyme]-S-sulfanylcysteine. [Enzyme]-cysteine + L-Cysteine <=> [Enzyme]-S-sulfanylcysteine + L-Alanine (R07460, EC 2.8.1.7). Catalysed by cysteine desulfurase: iscS (GPOL_c30440).
